FAD biosynthesis in Aliidiomarina shirensis

Class: Cofactor biosynthesis. Proteins placed by automatic annotation (unreviewed entries).

Sub-pathway: FAD from FMN
Step 1 of 1: FAD synthase (EC 2.7.7.2); riboflavin kinase (EC 2.7.1.26). Genes: CWE13_05395 (A0A432WUF6)
  FMN + ATP + H(+) = FAD + diphosphate [RHEA:17237]
  riboflavin + ATP = FMN + ADP + H(+) [RHEA:14357]
